# Solute transport > primary active transport > ABC superfamily > ABC1 family > subfamily ABCD transporter

Organism: Davidia involucrata
Source: MapMan bin assignment (PLAZA 5.0)

Genes assigned to this bin (3):
- Dinv16288
- Dinv21913
- Dinv42447

Identifier: 24.1.3.1.3
Parent bin: Solute transport > primary active transport > ABC superfamily > ABC1 family
